Organism: Candidatus Profftia tarda. Proteins placed by automatic annotation (unreviewed entries).

Sub-pathway: heme O from protoheme
Step 1 of 1: heme o synthase (EC 2.5.1.141). Genes: cyoE (PROFFT_A_06090, A0A8E4EYR3)
  heme b + (2E,6E)-farnesyl diphosphate + H2O = Fe(II)-heme o + diphosphate [RHEA:28070]

Pathway: heme O biosynthesis (porphyrin-containing compound metabolism) in Candidatus Profftia tarda.
